Vitamin B6 metabolism in Frankia sp. (strain EAN1pec)
Subsystem of Path2Models BMID000000140588, a genome-scale metabolic model of Frankia sp. (strain EAN1pec). It holds 16 reactions and 10 genes.
The model assigns no subsystems; reactions are grouped by the KEGG pathway of their KEGG reaction, so a group may be only a fragment of its pathway. Arrows are two-way because the pipeline did not curate directions.

reaction | equation | compartment | EC | gene rule | PMID
Pyridoxamine-5'-phosphate:oxygen oxidoreductase (deaminating) | H2O + pyridoxamine 5'-phosphate(1-) + dioxygen <-> NH4(+) + pyridoxal 5'-phosphate + hydrogen peroxide | intracellular | 1.4.3.5 | Franean1_7230 or MetaCyc_GHPI_7266_MONOMER | -
Pyridoxamine:oxygen oxidoreductase (deaminating) | H2O + dioxygen + pyridoxaminium(1+) <-> NH4(+) + hydrogen peroxide + pyridoxal | intracellular | 1.4.3.5 | Franean1_7230 | -
Pyridoxine:oxygen oxidoreductase (deaminating) | dioxygen + pyridoxine <-> hydrogen peroxide + pyridoxal | intracellular | 1.1.3.12, 1.4.3.5 | Franean1_7230 | -
Pyridoxine:NADP+ 4-oxidoreductase | H(+) + pyridoxal + NADPH <-> pyridoxine + NADP(+) | intracellular | 1.1.1.65 | Franean1_7230 | -
ATP:pyridoxine 5'-phosphotransferase | H(+) + pyridoxine 5'-phosphate(2-) + ADP <-> ATP + pyridoxine | intracellular | 2.7.1.-, 2.7.1.35 | - | -
ATP:pyridoxal 5'-phosphotransferase | H(+) + pyridoxal 5'-phosphate + ADP <-> ATP + pyridoxal | intracellular | 2.7.1.35 | - | -
Pyridoxal 5-phosphate synthase | H(+) + pyridoxal 5'-phosphate + 3 H2O + L-glutamate + phosphate <-> D-ribulose 5-phosphate(2-) + L-glutamine zwitterion + D-glyceraldehyde 3-phosphate | intracellular | 4.3.3.6 | Franean1_5148 or Franean1_5149 | -
Pyridoxine 5-phosphate:oxygen oxidoreductase | dioxygen + pyridoxine 5'-phosphate(2-) <-> pyridoxal 5'-phosphate + hydrogen peroxide | intracellular | 1.4.3.5 | Franean1_7230 or MetaCyc_GHPI_7266_MONOMER | -
R07406 | 2 H(+) + (2S)-2-amino-3-oxo-4-(phosphonatooxy)butanoate <-> 3-ammonio-2-oxopropyl phosphate(1-) + CO(2) | intracellular | 1.1.1.262 | - | -
pyridoxine 5'-phosphate synthase | H(+) + 2 H2O + pyridoxine 5'-phosphate(2-) + phosphate <-> 3-ammonio-2-oxopropyl phosphate(1-) + 1-deoxy-D-xylulose 5-phosphate(2-) | intracellular | 2.6.99.2 | - | -
ATP:pyridoxal 5'-phosphotransferase | H(+) + pyridoxamine 5'-phosphate(1-) + ADP <-> ATP + pyridoxaminium(1+) | intracellular | 2.7.1.35 | - | -
O-Phospho-4-hydroxy-L-threonine phospho-lyase (adding water) | H2O + 4-(phosphonooxy)-L-threonine <-> 4-hydroxy-L-threonine + phosphate | intracellular | 4.2.3.1 | Franean1_0176 or Franean1_1006 | -
O-Phospho-4-hydroxy-L-threonine:2-oxoglutarate aminotransferase | 2-oxoglutarate + 4-(phosphonooxy)-L-threonine <-> (R)-3-hydroxy-2-oxo-4-(phosphonatoooxy)butanoate + L-glutamate | intracellular | 2.6.1.52 | Franean1_7228 or MetaCyc_GHPI_7264_MONOMER | -
4-phospho-D-erythronate:NAD+ 2-oxidoreductase | H(+) + NADH(2-) + (R)-3-hydroxy-2-oxo-4-(phosphonatoooxy)butanoate <-> 4-O-phosphonato-D-erythronate(3-) + NAD(+) | intracellular | 1.1.1.290 | MetaCyc_GHPI_1110_MONOMER | -
D-erythrose 4-phosphate:NAD+ oxidoreductase | H2O + D-erythrose 4-phosphate(2-) + NAD(+) <-> 2 H(+) + NADH(2-) + 4-O-phosphonato-D-erythronate(3-) | intracellular | 1.2.1.72 | MetaCyc_GHPI_2084_MONOMER | -
NAD-dependent threonine 4-phosphate dehydrogenase | 2 H(+) + NADH(2-) + (2S)-2-amino-3-oxo-4-(phosphonatooxy)butanoate <-> 4-(phosphonooxy)-L-threonine + NAD(+) | intracellular | 1.1.1.262 | - | -